A KEGG organism pathway
Organism: Corallococcus macrosporus HW-1 (Prokaryotes > Bacteria > Myxococcota > Corallococcus)
Derived from the reference map by orthology, which does not show that the pathway is active here.

## Reaction sequence 1
1) Dimethylallyl diphosphate + Isopentenyl diphosphate => Geranyl diphosphate. Dimethylallyl diphosphate + Isopentenyl diphosphate <=> Diphosphate + Geranyl diphosphate (R01658, EC 2.5.1.1). Catalysed by geranylgeranyl diphosphate synthase, type I: LILAB_04240; geranylgeranyl diphosphate synthase, type II: LILAB_31160.
2) Geranyl diphosphate + Isopentenyl diphosphate => trans,trans-Farnesyl diphosphate. Geranyl diphosphate + Isopentenyl diphosphate <=> Diphosphate + trans,trans-Farnesyl diphosphate (R02003, EC 2.5.1.10). Catalysed by geranylgeranyl diphosphate synthase, type I: LILAB_04240; geranylgeranyl diphosphate synthase, type II: LILAB_31160.
3) trans,trans-Farnesyl diphosphate + Isopentenyl diphosphate => Geranylgeranyl diphosphate. trans,trans-Farnesyl diphosphate + Isopentenyl diphosphate <=> Diphosphate + Geranylgeranyl diphosphate (R02061, EC 2.5.1.29). Catalysed by geranylgeranyl diphosphate synthase, type I: LILAB_04240; geranylgeranyl diphosphate synthase, type II: LILAB_31160.

## Reaction sequence 2 (genes listed for only part of it)
1) Acetyl-CoA <=> Acetoacetyl-CoA. 2 Acetyl-CoA <=> CoA + Acetoacetyl-CoA (R00238, EC 2.3.1.9). Catalysed by acetyl-CoA C-acetyltransferase: LILAB_11485, LILAB_27155.
2) Acetoacetyl-CoA + Acetyl-CoA => (S)-3-Hydroxy-3-methylglutaryl-CoA. (S)-3-Hydroxy-3-methylglutaryl-CoA + CoA <=> Acetyl-CoA + H2O + Acetoacetyl-CoA (R01978, EC 2.3.3.10). Catalysed by hydroxymethylglutaryl-CoA synthase: LILAB_29495, LILAB_21430.
3) (S)-3-Hydroxy-3-methylglutaryl-CoA => (R)-Mevalonate. Reaction R02082. No gene is listed for this step.
4) (R)-Mevalonate => (R)-5-Phosphomevalonate. ATP + (R)-Mevalonate <=> ADP + (R)-5-Phosphomevalonate (R02245, EC 2.7.1.36). Catalysed by mevalonate kinase: LILAB_32980.
5) (R)-5-Phosphomevalonate => (R)-5-Diphosphomevalonate. ATP + (R)-5-Phosphomevalonate <=> ADP + (R)-5-Diphosphomevalonate (R03245, EC 2.7.4.2). Catalysed by phosphomevalonate kinase: LILAB_32970.
6) (R)-5-Diphosphomevalonate => Isopentenyl diphosphate. ATP + (R)-5-Diphosphomevalonate <=> ADP + Orthophosphate + Isopentenyl diphosphate + CO2 (R01121, EC 4.1.1.33). Catalysed by diphosphomevalonate decarboxylase: LILAB_32975.
7) Isopentenyl diphosphate <=> Dimethylallyl diphosphate (R01123, EC 5.3.3.2). Catalysed by isopentenyl-diphosphate Delta-isomerase: LILAB_32995.

## Further reactions
  (S)-3-Hydroxy-3-methylglutaryl-CoA <=> (R)-Mevalonate. (R)-Mevalonate + CoA + 2 NAD+ <=> (S)-3-Hydroxy-3-methylglutaryl-CoA + 2 NADH + 2 H+ (R02081, EC 1.1.1.88). Catalysed by hydroxymethylglutaryl-CoA reductase: LILAB_32985.
  D-Glyceraldehyde 3-phosphate + Pyruvate <=> 1-Deoxy-D-xylulose 5-phosphate. Pyruvate + D-Glyceraldehyde 3-phosphate <=> 1-Deoxy-D-xylulose 5-phosphate + CO2 (R05636, EC 2.2.1.7). Catalysed by 1-deoxy-D-xylulose-5-phosphate synthase: LILAB_31155.
  trans,trans-Farnesyl diphosphate => di-trans,poly-cis-Undecaprenyl diphosphate. trans,trans-Farnesyl diphosphate + 8 Isopentenyl diphosphate <=> di-trans,poly-cis-Undecaprenyl diphosphate + 8 Diphosphate (R06447, EC 2.5.1.31). Catalysed by undecaprenyl diphosphate synthase: LILAB_20450.

## Compounds on the reference map, across all species
Pyruvate; Acetyl-CoA; D-Glyceraldehyde 3-phosphate; Isopentenyl diphosphate; Dimethylallyl diphosphate; Acetoacetyl-CoA; Geranyl diphosphate; Geranylgeranyl diphosphate; (S)-3-Hydroxy-3-methylglutaryl-CoA; (R)-Mevalonate; trans,trans-Farnesyl diphosphate; Dolichyl diphosphate; (R)-5-Phosphomevalonate; (2E,6E)-Farnesol; (R)-5-Diphosphomevalonate; all-trans-Hexaprenyl diphosphate; cis-1,4-Polyisoprene; 2-trans,6-trans-Farnesal; all-trans-Nonaprenyl diphosphate; all-trans-Octaprenyl diphosphate; all-trans-Heptaprenyl diphosphate; Protein C-terminal S-farnesyl-L-cysteine; di-trans,poly-cis-Undecaprenyl diphosphate; Protein C-terminal S-farnesyl-L-cysteine methyl ester; Phytyl diphosphate; ditrans,polycis-Polyprenyl diphosphate; 2-C-Methyl-D-erythritol 4-phosphate; 4-(Cytidine 5'-diphospho)-2-C-methyl-D-erythritol; 2-Phospho-4-(cytidine 5'-diphospho)-2-C-methyl-D-erythritol; 1-Deoxy-D-xylulose 5-phosphate; 2-C-Methyl-D-erythritol 2,4-cyclodiphosphate; 1-Hydroxy-2-methyl-2-butenyl 4-diphosphate; Isoprene; 2-cis,6-trans-Farnesyl diphosphate; all-trans-Decaprenyl diphosphate; trans,octacis-Decaprenyl diphosphate; Farnesylcysteine; 2-cis,6-cis-Farnesyl diphosphate; tritrans,heptacis-Undecaprenyl diphosphate; trans,polycis-Polyprenyl diphosphate; S-Farnesyl protein; trans,trans-Farnesyl phosphate; Isopentenyl phosphate; (R)-Mevalonate 3-phosphate; (R)-Mevalonate 3,5-bisphosphate

Name of this pathway: Terpenoid backbone biosynthesis - Corallococcus macrosporus HW-1
KEGG pathway mfu00900
Class: Metabolism > Metabolism of terpenoids and polyketides

Terpenoids, also known as isoprenoids, are a large class of natural products consisting of isoprene (C5) units. There are two biosynthetic pathways, the mevalonate pathway and the non-mevalonate pathway or the MEP/DOXP pathway, for the terpenoid building blocks: isopentenyl diphosphate (IPP) and dimethylallyl diphosphate (DMAPP). The action of prenyltransferases then generates higher-order building blocks: geranyl diphosphate (GPP), farsenyl diphosphate (FPP), and geranylgeranyl diphosphate (GGPP), which are the precursors of monoterpenoids (C10), sesquiterpenoids (C15), and diterpenoids (C20), respectively. Condensation of these building blocks gives rise to the precursors of sterols (C30) and carotenoids (C40). The MEP/DOXP pathway is absent in higher animals and fungi, but in green plants the MEP/DOXP and mevalonate pathways co-exist in separate cellular compartments. The MEP/DOXP pathway, operating in the plastids, is responsible for the formation of essential oil monoterpenes and linalyl acetate, some sesquiterpenes, diterpenes, and carotenoids and phytol. The mevalonate pathway, operating in the cytosol, gives rise to triterpenes, sterols, and most sesquiterpenes.

## Modules complete in this genome
  C10-C20 isoprenoid biosynthesis, bacteria (M00364)
  C10-C20 isoprenoid biosynthesis, archaea (M00365)
